L-serine biosynthesis in Marinirhabdus gelatinilytica

Class: Amino-acid biosynthesis. Proteins placed by automatic annotation (unreviewed entries).

Sub-pathway: L-serine from 3-phospho-D-glycerate
Step 2 of 3: phosphoserine transaminase (EC 2.6.1.52). Genes: serC (C8D94_103210, A0A370QAI4)
  O-phospho-L-serine + 2-oxoglutarate = 3-phosphooxypyruvate + L-glutamate [RHEA:14329]
  4-(phosphooxy)-L-threonine + 2-oxoglutarate = (R)-3-hydroxy-2-oxo-4-phosphooxybutanoate + L-glutamate [RHEA:16573]
